MapMan bin: Protein translocation > peroxisome > importomer translocation system > receptor monoubiquitination system > membrane anchor component Pex22
Species: Oryza sativa Kitaake
Database: MapMan bin assignment (PLAZA 5.0)
Identifier: 23.4.1.3.3
Parent bin: Protein translocation > peroxisome > importomer translocation system > receptor monoubiquitination system

Genes assigned to this bin (2):
- OsKitaake04g305300
- OsKitaake04g272500
